One subsystem of Minicystis-rosea (paromita98/RECONSTRUCTION-OF-GENOME-SCALE-METABOLIC-MODEL), a genome-scale metabolic model of Minicystis rosea: 17 reactions and 2 genes.

reaction | equation | compartment | EC | gene rule | PMID
cellobiose glucohydrolase | H2O + CELB → 2 beta-D-Glucose | cytosol | 3.2.1.21 | NZ_CP016211_1_3885869_3887206 | -
cellobiose glucohydrolase | H2O + CELB → 2 D-Glucose | cytosol | 3.2.1.21 | NZ_CP016211_1_3885869_3887206 | -
beta-glucosidase (methyl-alpha-D-glucoside) | H2O + alpha-Methyl-D-glucoside ⇌ D-Glucose + Methanol | cytosol | 3.2.1.21 | NZ_CP016211_1_3885869_3887206 | -
beta-glucosidase | H2O + beta-Methylglucoside ⇌ D-Glucose + Methanol | cytosol | 3.2.1.21 | NZ_CP016211_1_3885869_3887206 | -
beta-D-Glucosyl-2-coumarinate glucohydrolase | H2O + beta-D-Glucosyl-2-coumarinate → D-Glucose + 2-Coumarinate | cytosol | 3.2.1.21 | NZ_CP016211_1_3885869_3887206 | -
D-Glucoside glucohydrolase | H2O + D-Glucoside → D-Glucose + ROH | cytosol | 3.2.1.21 | NZ_CP016211_1_3885869_3887206 | -
Cyanoglycoside glucohydrolase | H2O + Cyanoglycoside → D-Glucose + Cyanohydrin | cytosol | 3.2.1.21 | NZ_CP016211_1_3885869_3887206 | -
cellobiose glucohydrolase | H2O + beta-Cellobiose → 2 beta-D-Glucose | cytosol | 3.2.1.21 | NZ_CP016211_1_3885869_3887206 | -
cellobiose glucohydrolase | H2O + alpha-Cellobiose → 2 ALPHA-D-GLUCOSE | cytosol | 3.2.1.21 | NZ_CP016211_1_3885869_3887206 | -
Cyanoglycoside glucohydrolase | H2O + Cyanoglycoside → beta-D-Glucose + Cyanohydrin | cytosol | 3.2.1.21 | NZ_CP016211_1_3885869_3887206 | -
Cyanoglycoside glucohydrolase | H2O + Cyanoglycoside → Cyanohydrin + ALPHA-D-GLUCOSE | cytosol | 3.2.1.21 | NZ_CP016211_1_3885869_3887206 | -
beta-D-Glucosyl-2-coumarinate glucohydrolase | H2O + beta-D-Glucosyl-2-coumarinate → beta-D-Glucose + 2-Coumarinate | cytosol | 3.2.1.21 | NZ_CP016211_1_3885869_3887206 | -
beta-D-Glucosyl-2-coumarinate glucohydrolase | H2O + beta-D-Glucosyl-2-coumarinate → 2-Coumarinate + ALPHA-D-GLUCOSE | cytosol | 3.2.1.21 | NZ_CP016211_1_3885869_3887206 | -
1,4-beta-D-Glucan glucohydrolase | H2O + Cellulose → beta-D-Glucose | cytosol | 3.2.1.21 | NZ_CP016211_1_3885869_3887206 | -
Exo-cellulase | H2O + 4 Cellulose → Cellotetraose | extracellular space | 3.2.1.4 | - | -
Exo-cellobiohydrolase | H2O + Cellotetraose → 2 CELB | extracellular space | 3.2.1.91 | NZ_CP016211_1_3885881_3887230 | -
Extracellular cellulose degradation | 499 H2O + Cellulose-e0 → 500 D-Glucose | extracellular space | 3.2.1.21 | NZ_CP016211_1_3885869_3887206 | -

Genes: NZ_CP016211_1_3885869_3887206, NZ_CP016211_1_3885881_3887230

Subsystem: cellulose degradation II (fungi)